MapMan bin: Coenzyme metabolism > thiamine pyrophosphate biosynthesis > hydroxymethylpyrimidine diphosphate biosynthesis > thiamine monophosphate phosphatase (Th2)
Species: Spirodela polyrhiza
Database: MapMan bin assignment (PLAZA 5.0)
Identifier: 7.2.1.3
Parent bin: Coenzyme metabolism > thiamine pyrophosphate biosynthesis > hydroxymethylpyrimidine diphosphate biosynthesis

Genes assigned to this bin (1):
- Spipo16G0045300
